Organism: Parasulfuritortus cantonensis. Proteins placed by automatic annotation (unreviewed entries).

Member: tRNA-guanosine(34) preQ1 transglycosylase (EC 2.4.2.29). Genes: tgt (EZJ19_02635, A0A4R1BL51)
  7-aminomethyl-7-carbaguanine + guanosine(34) in tRNA = 7-aminomethyl-7-carbaguanosine(34) in tRNA + guanine [RHEA:24104]

Pathway: tRNA-queuosine biosynthesis (trna modification) in Parasulfuritortus cantonensis.
